A KEGG organism pathway
Organism: Thermodesulfobacterium sp. TA1 (Prokaryotes > Bacteria > Thermodesulfobacteriota > Thermodesulfobacterium)
The steps and any description are KEGG's general ones. This genome's genes are matched to them by orthology.

[Reaction sequence 1]
1) D-Glucose 1-phosphate => dTDP-glucose. dTTP + D-Glucose 1-phosphate <=> Diphosphate + dTDP-glucose (R02328, EC 2.7.7.24). Catalysed by glucose-1-phosphate thymidylyltransferase: rfbA (F1847_00620).
2) dTDP-glucose => dTDP-4-oxo-6-deoxy-D-glucose. dTDP-glucose <=> dTDP-4-oxo-6-deoxy-D-glucose + H2O (R06513, EC 4.2.1.46). Catalysed by dTDP-glucose 4,6-dehydratase: rfbB (F1847_00610), F1847_08955.
3) dTDP-4-oxo-6-deoxy-D-glucose <=> dTDP-4-dehydro-beta-L-rhamnose (R06514, EC 5.1.3.13). Catalysed by dTDP-4-dehydrorhamnose 3,5-epimerase: rfbC (F1847_00615).
4) dTDP-4-dehydro-beta-L-rhamnose => dTDP-L-rhamnose. dTDP-L-rhamnose + NADP+ <=> dTDP-4-dehydro-beta-L-rhamnose + NADPH + H+ (R02777, EC 1.1.1.133). Catalysed by dTDP-4-dehydrorhamnose reductase: rfbD (F1847_00605).

[Further reactions]
- D-Glucose 1-phosphate <=> D-Glucose 6-phosphate (R08639, EC 5.4.2.2). Catalysed by phosphomannomutase / phosphoglucomutase: F1847_06675.
- D-Glucose 6-phosphate <=> 1D-myo-Inositol 3-phosphate (R07324, EC 5.5.1.4). Catalysed by myo-inositol-1-phosphate synthase: F1847_08100.
- 1D-myo-Inositol 3-phosphate => myo-Inositol. 1D-myo-Inositol 3-phosphate + H2O <=> myo-Inositol + Orthophosphate (R01187, EC 3.1.3.25). Catalysed by myo-inositol-1(or 4)-monophosphatase: F1847_01610.
- D-Glucose => D-Glucose 6-phosphate. ATP + D-Glucose <=> ADP + D-Glucose 6-phosphate (R00299, EC 2.7.1.2). Catalysed by glucokinase: F1847_08620.

This pathway is Streptomycin biosynthesis - Thermodesulfobacterium sp. TA1.
KEGG pathway thet00521
Class: Metabolism > Biosynthesis of other secondary metabolites

[Modules complete in this genome]
- dTDP-L-Rha biosynthesis, Glc-1P => dTDP-L-Rha (M00793)
